superpathway of polyamine biosynthesis

Organism: Triticum urartu
Source: WheataCyc enzyme list, placed on PMN pathways by enzyme name (computationally predicted pathway/genome database)

Identifier: PWYQT-94
Pathway class: Amide, Amidine, Amine, and Polyamine Biosynthesis
Sub-pathways: spermine biosynthesis; spermidine biosynthesis I
Linked pathways: L-arginine -> urea cycle -> L-arginine biosynthesis II (acetyl cycle)
Evidence in the reference record: computational

Summary (from the reference record of this pathway):
General Information: The polyamines (the most common of which are putrescine, spermidine and spermine) are a group of positively charged organic polycations that are involved in many biological processes, including binding to nucleic acids, stabilizing membranes, and stimulating several enzymes. In plants, polyamines have been involved in senescence and morphogenesis [PMID 11537482]. Their specific molecular functions in vivo are however not yet fully understood. putrescine and spermidine are found in all life forms, and spermine is found mostly in eukaryotes. putrescine is formed from L-arginine by arginine decarboxylase (ADC) (this pathway or, putatively, via putrescine biosynthesis I). [Note: putrescine can also be formed directly from L-ornithine by ornithine decarboxylase (ODC; EC 4.1.1.7). However, it has been shown in the literature that Arabidopsis thaliana most likely lacks enzymes catalyzing reaction EC 4.1.1.17 [PMID 11576438] (but is present in other plant species).] There are two flavors of the ADC pathway. In both cases L-arginine is first converted to agmatine by a biosynthetic arginine decarboxylase. However, in enterobacteria and mycobacteria agmatine is converted directly to putrescine by the enzyme agmatinase (this pathway), while in higher plants, Pseudomonas spp., Aeromonas spp., and lactic bacteria, agmatine is first hydrolyzed by agmatine deiminase into N-carbamoylputrescine and ammonia, and putrescine is formed by removal of the ureido group from N-carbamoylputrescine by the enzyme N-carbamoylputrescine amidohydrolase (this pathway). spermidine and spermine are formed by the addition of a propylamine moiety to putrescine and spermidine, catalyzed by aminopropyltransferases termed spermidine and spermine synthase, respectively. The propylamine group is transferred from S-adenosyl 3-(methylthio)propylamine, which is produced by the action of the pyruvoyl-containing enzyme adenosylmethionine decarboxylase. The other product of the aminopropyltransferase reaction is S-methyl-5'-thioadenosine (MTA), which is recycled back to L-methionine. Although, in Arabidopsis, several enzyme have been predicted to have agmanitase activity, allowing the direct conversion of agmatine into putrescine, their activity remains to be confirmed.

Reaction steps:
1. H2O + agmatine => ammonium + N-carbamoylputrescine (EC 3.5.3.12; AGMATINE-DEIMINASE-RXN)
   enzyme: agmatine deaminase, encoded by TuG1812G0500002201.01, TuG1812G0200003729.01
2. 2 H+ + N-carbamoylputrescine + H2O => putrescine + CO2 + ammonium (EC 3.5.1.53; N-CARBAMOYLPUTRESCINE-AMIDASE-RXN)
   enzyme: N-carbamoylputrescine amidohydrolase, encoded by TuG1812G0500000300.01
[spermidine biosynthesis I]
3. S-adenosyl-L-methionine + H+ => S-adenosyl 3-(methylsulfanyl)propylamine + CO2 (EC 4.1.1.50; SAMDECARB-RXN)
   enzyme: S-adenosylmethionine decarboxylase, encoded by TuG1812S0000959300.01, TuG1812G0600002257.01, TuG1812G0100000343.01, TuG1812G0100000346.01, TuG1812G0500002526.01, TuG1812G0200003988.01
4. putrescine + S-adenosyl 3-(methylsulfanyl)propylamine => H+ + spermidine + S-methyl-5'-thioadenosine (EC 2.5.1.16; SPERMIDINESYN-RXN)
   enzyme: spermidine synthase, encoded by TuG1812G0700002805.01, TuG1812G0700002808.01, TuG1812G0700003793.01, TuG1812G0500002058.01
[spermine biosynthesis]
5. spermidine + S-adenosyl 3-(methylsulfanyl)propylamine => H+ + spermine + S-methyl-5'-thioadenosine (EC 2.5.1.22; SPERMINE-SYNTHASE-RXN)
   enzyme: spermine synthase, encoded by TuG1812G0700003793.01, TuG1812G0500002058.01
   follows step 3

Genes (13): TuG1812G0500002201.01, TuG1812G0200003729.01, TuG1812G0500000300.01, TuG1812S0000959300.01, TuG1812G0600002257.01, TuG1812G0100000343.01, TuG1812G0100000346.01, TuG1812G0500002526.01, TuG1812G0200003988.01, TuG1812G0700002805.01, TuG1812G0700002808.01, TuG1812G0700003793.01, TuG1812G0500002058.01
